MapMan bin: Polyamine metabolism > spermidine biosynthesis > spermidine synthase
Species: Spirodela polyrhiza
Database: MapMan bin assignment (MapMan store resource 545)
Identifier: 8.2.2
Parent bin: Polyamine metabolism > spermidine biosynthesis

Genes assigned to this bin (1):
- spipo12g0011300
